Organism: Sphingomonas gellani. Proteins placed by automatic annotation (unreviewed entries).

Sub-pathway: chorismate from D-erythrose 4-phosphate and phosphoenolpyruvate
Step 2 of 7: 3-dehydroquinate synthase (EC 4.2.3.4). Genes: aroB (SAMN05192583_0729, A0A1H7ZM23)
  7-phospho-2-dehydro-3-deoxy-D-arabino-heptonate = 3-dehydroquinate + phosphate [RHEA:21968]
Step 3 of 7: 3-dehydroquinate dehydratase (EC 4.2.1.10). Genes: aroQ (SAMN05192583_0279, A0A1H7YHM4)
  3-dehydroquinate = 3-dehydroshikimate + H2O [RHEA:21096]
Step 4 of 7: shikimate dehydrogenase (NADP(+)) (EC 1.1.1.25). Genes: aroE (SAMN05192583_3031, A0A1H8HEW0)
  shikimate + NADP(+) = 3-dehydroshikimate + NADPH + H(+) [RHEA:17737]
Step 5 of 7: shikimate kinase (EC 2.7.1.71). Genes: aroK (SAMN05192583_0730, A0A1H7ZM98)
  shikimate + ATP = 3-phosphoshikimate + ADP + H(+) [RHEA:13121]
Step 6 of 7: 3-phosphoshikimate 1-carboxyvinyltransferase (EC 2.5.1.19). Genes: aroA (SAMN05192583_1911, A0A1H8DHV6)
  3-phosphoshikimate + phosphoenolpyruvate = 5-O-(1-carboxyvinyl)-3-phosphoshikimate + phosphate [RHEA:21256]
Step 7 of 7: chorismate synthase (EC 4.2.3.5). Genes: aroC (SAMN05192583_1673, A0A1H8CP42)
  5-O-(1-carboxyvinyl)-3-phosphoshikimate = chorismate + phosphate [RHEA:21020]

Pathway: chorismate biosynthesis (metabolic intermediate biosynthesis) in Sphingomonas gellani.
